A KEGG organism pathway
Organism: Methylovorus glucosotrophus (Prokaryotes > Bacteria > Betaproteobacteria > Methylovorus)
Derived from the reference map by orthology, which does not show that the pathway is active here.

Reactions
* D-Glucose 1-phosphate => dTDP-glucose. dTTP + D-Glucose 1-phosphate <=> Diphosphate + dTDP-glucose (R02328, EC 2.7.7.24). Catalysed by glucose-1-phosphate thymidylyltransferase: Msip34_1446.
* dTDP-glucose => dTDP-4-oxo-6-deoxy-D-glucose. dTDP-glucose <=> dTDP-4-oxo-6-deoxy-D-glucose + H2O (R06513, EC 4.2.1.46). Catalysed by dTDP-glucose 4,6-dehydratase: Msip34_1447.

Compounds on the reference map, across all species
D-Glucose 1-phosphate; dTDP-glucose; dTDP-4-amino-4,6-dideoxy-D-glucose; Acarbose; dTDP-4-oxo-6-deoxy-D-glucose; Validamycin A; 2-epi-5-epi-Valiolone; 2-epi-5-epi-Valiolone 7-phosphate; 5-epi-Valiolone 7-phosphate; 5-epi-Valiolone; 2-Keto-5-epi-valiolone; Valienone; Valienone 7-phosphate; Salbostatin; Cetoniacytone A; Validoxylamine A; alpha-D-Sedoheptulopyranose 7-phosphate; Acarbose 7IV-phosphate; 5-epi-Valiolol 7-phosphate; 1-epi-Valienol 7-phosphate; 1,7-Diphospho-1-epi-valienol; NDP-1-epi-valienol 7-phosphate; dTDP-acarviose-7-phosphate; 1-epi-Valienol 1-phosphate; NDP-1-epi-valienol; Salbostatin 6'-phosphate; Validamine 7-phosphate; Validone 7-phosphate; Validoxylamine A 7'-phosphate; 2-Amino-5-epi-valiolone; 2-Aminovalienone; Cetoniacytone B; Validamycin B; Valienol 1-phosphate; GDP-valienol; Valienol 7-phosphate

The pathway described above: Acarbose and validamycin biosynthesis - Methylovorus glucosotrophus
KEGG pathway mei00525
Class: Metabolism > Biosynthesis of other secondary metabolites

Related pathways
* Pentose phosphate pathway; Amino sugar and nucleotide sugar metabolism
